A KEGG organism pathway
Organism: Abiotrophia defectiva (Prokaryotes > Bacteria > Bacilli > Abiotrophia)
Derived from the reference map by orthology, which does not show that the pathway is active here.
Only part of this genome's gene assignments is listed here.

[Reactions]
trans-3-Chloro-2-propene-1-ol => trans-3-Chloroallyl aldehyde. trans-3-Chloro-2-propene-1-ol + NAD+ <=> trans-3-Chloroallyl aldehyde + NADH + H+ (R05233, EC 1.1.1.1). Catalysed by acetaldehyde dehydrogenase / alcohol dehydrogenase: adhE (FOC79_09025).
cis-3-Chloro-2-propene-1-ol => cis-3-Chloroallyl aldehyde. cis-3-Chloro-2-propene-1-ol + NAD+ <=> cis-3-Chloroallyl aldehyde + NADH + H+ (R05234, EC 1.1.1.1). Catalysed by acetaldehyde dehydrogenase / alcohol dehydrogenase: adhE.

Name of this pathway: Chloroalkane and chloroalkene degradation - Abiotrophia defectiva
KEGG pathway adc00625
Class: Metabolism > Xenobiotics biodegradation and metabolism
